9785 (GEMsforTrophicLevels): Heme degradation
Organism: Loxodonta africana
3 reactions and 5 genes.

reaction | equation | compartment | EC | gene rule | PMID
Heme Oxygenase 1 | 5 H+ + heme + 3 NADPH + 3 O2 → biliverdin + CO + Fe2+ + 3 H2O + 3 NADP+ | cytosol | 1.14.99.3 | HMOX2 or HMOX1 | 16356137
Bilirubin Di-Glucuronide Production | bilirubin-monoglucuronoside + UDP-glucuronate → bilirubin-bisglucuronoside + UDP | endoplasmic reticulum | - | ENSLAFG00000027547 or LOC100662603 or ENSLAFG00000031114 | 6806320, 19880533
UDP-Glucuronosyltransferase 1-10 Precursor, Cytosol | bilirubin + UDP-glucuronate ⇌ bilirubin-monoglucuronoside + UDP | cytosol | - | - | 21749716

Genes: HMOX2, HMOX1, ENSLAFG00000027547, LOC100662603, ENSLAFG00000031114